Integrated stress response (ISR) signaling pathway - Persephonella marina
KEGG pathway pmx04156
Organism: Persephonella marina (Prokaryotes > Bacteria > Aquificota > Persephonella)
The steps and any description are KEGG's general ones. This genome's genes are matched to them by orthology.
Class: Cellular Processes > Cell growth and death

Genes:
  PERMA_0398: tRNA-Met [K14230]
  PERMA_0765: tRNA-Met [K14230]
  PERMA_1942: tRNA-Met [K14230]
  dnaK (PERMA_0751): chaperone protein DnaK [K04043]
  groL (PERMA_2026): chaperonin GroL [K04077; EC 5.6.1.7]
